Ribosome biogenesis in eukaryotes - Aristolochia californica (part 3 of 4)
KEGG pathway acak03008
Organism: Aristolochia californica (Eukaryotes > Plants > other Core angiosperms > Birthwort family)
Genes are placed on KEGG's reference pathway by orthology. The organism may not use every step.
Only part of this genome's gene assignments is listed here.

Genes:
  137939739: large subunit 28S/25S ribosomal RNA [K01982]
  137939741: large subunit 28S/25S ribosomal RNA [K01982]
  137939743: large subunit 28S/25S ribosomal RNA [K01982]
  137939759: large subunit 28S/25S ribosomal RNA [K01982]
  137939760: large subunit 28S/25S ribosomal RNA [K01982]
  137939761: large subunit 28S/25S ribosomal RNA [K01982]
  137939762: large subunit 28S/25S ribosomal RNA [K01982]
  137939763: large subunit 28S/25S ribosomal RNA [K01982]
  137939764: large subunit 28S/25S ribosomal RNA [K01982]
  137939765: large subunit 28S/25S ribosomal RNA [K01982]
  137939766: large subunit 28S/25S ribosomal RNA [K01982]
  137939786: large subunit 28S/25S ribosomal RNA [K01982]
  137939787: large subunit 28S/25S ribosomal RNA [K01982]
  137939788: large subunit 28S/25S ribosomal RNA [K01982]
  137939790: large subunit 28S/25S ribosomal RNA [K01982]
  137939791: large subunit 28S/25S ribosomal RNA [K01982]
  137939792: large subunit 28S/25S ribosomal RNA [K01982]
  137939793: large subunit 28S/25S ribosomal RNA [K01982]
  137939795: large subunit 28S/25S ribosomal RNA [K01982]
  137939815: large subunit 28S/25S ribosomal RNA [K01982]
  137939816: large subunit 28S/25S ribosomal RNA [K01982]
  137939817: large subunit 28S/25S ribosomal RNA [K01982]
  137939818: large subunit 28S/25S ribosomal RNA [K01982]
  137939819: large subunit 28S/25S ribosomal RNA [K01982]
  137939820: large subunit 28S/25S ribosomal RNA [K01982]
  137939821: large subunit 28S/25S ribosomal RNA [K01982]
  137942327: large subunit 28S/25S ribosomal RNA [K01982]
  137942329: large subunit 28S/25S ribosomal RNA [K01982]
  137942330: large subunit 28S/25S ribosomal RNA [K01982]
  137942331: large subunit 28S/25S ribosomal RNA [K01982]
  137942332: large subunit 28S/25S ribosomal RNA [K01982]
  137942333: large subunit 28S/25S ribosomal RNA [K01982]
  137942334: large subunit 28S/25S ribosomal RNA [K01982]
  137942356: large subunit 28S/25S ribosomal RNA [K01982]
  137942358: large subunit 28S/25S ribosomal RNA [K01982]
  137942360: large subunit 28S/25S ribosomal RNA [K01982]
  137942361: large subunit 28S/25S ribosomal RNA [K01982]
  137942362: large subunit 28S/25S ribosomal RNA [K01982]
  137942363: large subunit 28S/25S ribosomal RNA [K01982]
  137942364: large subunit 28S/25S ribosomal RNA [K01982]
  137943385: large subunit 28S/25S ribosomal RNA [K01982]
  137943387: large subunit 28S/25S ribosomal RNA [K01982]
  137943389: large subunit 28S/25S ribosomal RNA [K01982]
  137943390: large subunit 28S/25S ribosomal RNA [K01982]
  137943391: large subunit 28S/25S ribosomal RNA [K01982]
  137943392: large subunit 28S/25S ribosomal RNA [K01982]
  137943407: large subunit 28S/25S ribosomal RNA [K01982]
  137943409: large subunit 28S/25S ribosomal RNA [K01982]
  137943410: large subunit 28S/25S ribosomal RNA [K01982]
  137943411: large subunit 28S/25S ribosomal RNA [K01982]
  137943412: large subunit 28S/25S ribosomal RNA [K01982]
  137943413: large subunit 28S/25S ribosomal RNA [K01982]
  137943425: large subunit 28S/25S ribosomal RNA [K01982]
  137943426: large subunit 28S/25S ribosomal RNA [K01982]
  137943427: large subunit 28S/25S ribosomal RNA [K01982]
  137943430: large subunit 28S/25S ribosomal RNA [K01982]
  137943431: large subunit 28S/25S ribosomal RNA [K01982]
  137943432: large subunit 28S/25S ribosomal RNA [K01982]
  137943444: large subunit 28S/25S ribosomal RNA [K01982]
  137943445: large subunit 28S/25S ribosomal RNA [K01982]
  137943446: large subunit 28S/25S ribosomal RNA [K01982]
  137943448: large subunit 28S/25S ribosomal RNA [K01982]
  137943449: large subunit 28S/25S ribosomal RNA [K01982]
  137943450: large subunit 28S/25S ribosomal RNA [K01982]
  137943464: large subunit 28S/25S ribosomal RNA [K01982]
  137943465: large subunit 28S/25S ribosomal RNA [K01982]
  137943467: large subunit 28S/25S ribosomal RNA [K01982]
  137943468: large subunit 28S/25S ribosomal RNA [K01982]
  137943469: large subunit 28S/25S ribosomal RNA [K01982]
  137943471: large subunit 28S/25S ribosomal RNA [K01982]
  137945136: large subunit 28S/25S ribosomal RNA [K01982]
  137945137: large subunit 28S/25S ribosomal RNA [K01982]
  137945139: large subunit 28S/25S ribosomal RNA [K01982]
  137945140: large subunit 28S/25S ribosomal RNA [K01982]
  137945141: large subunit 28S/25S ribosomal RNA [K01982]
  137945142: large subunit 28S/25S ribosomal RNA [K01982]
  137945157: large subunit 28S/25S ribosomal RNA [K01982]
  137945158: large subunit 28S/25S ribosomal RNA [K01982]
  137945159: large subunit 28S/25S ribosomal RNA [K01982]
  137945160: large subunit 28S/25S ribosomal RNA [K01982]
  137945161: large subunit 28S/25S ribosomal RNA [K01982]
  137947250: large subunit 28S/25S ribosomal RNA [K01982]
  137947251: large subunit 28S/25S ribosomal RNA [K01982]
  137947252: large subunit 28S/25S ribosomal RNA [K01982]
  137947253: large subunit 28S/25S ribosomal RNA [K01982]
  137947256: large subunit 28S/25S ribosomal RNA [K01982]
  137947257: large subunit 28S/25S ribosomal RNA [K01982]
  137947258: large subunit 28S/25S ribosomal RNA [K01982]
  137947259: large subunit 28S/25S ribosomal RNA [K01982]
  137947260: large subunit 28S/25S ribosomal RNA [K01982]
  137947261: large subunit 28S/25S ribosomal RNA [K01982]
  137947262: large subunit 28S/25S ribosomal RNA [K01982]
  137947263: large subunit 28S/25S ribosomal RNA [K01982]
  137947264: large subunit 28S/25S ribosomal RNA [K01982]
  137947265: large subunit 28S/25S ribosomal RNA [K01982]
  137947268: large subunit 28S/25S ribosomal RNA [K01982]
  137947269: large subunit 28S/25S ribosomal RNA [K01982]
  137947270: large subunit 28S/25S ribosomal RNA [K01982]
  137947271: large subunit 28S/25S ribosomal RNA [K01982]
  137947272: large subunit 28S/25S ribosomal RNA [K01982]
  137947273: large subunit 28S/25S ribosomal RNA [K01982]
  137947274: large subunit 28S/25S ribosomal RNA [K01982]
  137947275: large subunit 28S/25S ribosomal RNA [K01982]
  137947276: large subunit 28S/25S ribosomal RNA [K01982]
  137947277: large subunit 28S/25S ribosomal RNA [K01982]
  137947279: large subunit 28S/25S ribosomal RNA [K01982]
  137947280: large subunit 28S/25S ribosomal RNA [K01982]
  137947281: large subunit 28S/25S ribosomal RNA [K01982]
  137947282: large subunit 28S/25S ribosomal RNA [K01982]
  137947283: large subunit 28S/25S ribosomal RNA [K01982]
  137947284: large subunit 28S/25S ribosomal RNA [K01982]
  137947285: large subunit 28S/25S ribosomal RNA [K01982]
  137947286: large subunit 28S/25S ribosomal RNA [K01982]
  137947288: large subunit 28S/25S ribosomal RNA [K01982]
  137947289: large subunit 28S/25S ribosomal RNA [K01982]
  137947291: large subunit 28S/25S ribosomal RNA [K01982]
  137947292: large subunit 28S/25S ribosomal RNA [K01982]
  137947293: large subunit 28S/25S ribosomal RNA [K01982]
  137947294: large subunit 28S/25S ribosomal RNA [K01982]
  137947295: large subunit 28S/25S ribosomal RNA [K01982]
  137947296: large subunit 28S/25S ribosomal RNA [K01982]
  137947297: large subunit 28S/25S ribosomal RNA [K01982]
  137947298: large subunit 28S/25S ribosomal RNA [K01982]
  137947299: large subunit 28S/25S ribosomal RNA [K01982]
  137947300: large subunit 28S/25S ribosomal RNA [K01982]
  137947302: large subunit 28S/25S ribosomal RNA [K01982]
  137947303: large subunit 28S/25S ribosomal RNA [K01982]
  137947304: large subunit 28S/25S ribosomal RNA [K01982]
  137947305: large subunit 28S/25S ribosomal RNA [K01982]
  137947306: large subunit 28S/25S ribosomal RNA [K01982]
  137947307: large subunit 28S/25S ribosomal RNA [K01982]
  137947308: large subunit 28S/25S ribosomal RNA [K01982]
  137947309: large subunit 28S/25S ribosomal RNA [K01982]
  137947310: large subunit 28S/25S ribosomal RNA [K01982]
  137947311: large subunit 28S/25S ribosomal RNA [K01982]
  137947313: large subunit 28S/25S ribosomal RNA [K01982]
  137947314: large subunit 28S/25S ribosomal RNA [K01982]
  137947315: large subunit 28S/25S ribosomal RNA [K01982]
  137947316: large subunit 28S/25S ribosomal RNA [K01982]
  137947317: large subunit 28S/25S ribosomal RNA [K01982]
  137947319: large subunit 28S/25S ribosomal RNA [K01982]
  137947320: large subunit 28S/25S ribosomal RNA [K01982]
  137947321: large subunit 28S/25S ribosomal RNA [K01982]
  137947322: large subunit 28S/25S ribosomal RNA [K01982]
  137947323: large subunit 28S/25S ribosomal RNA [K01982]
  137947325: large subunit 28S/25S ribosomal RNA [K01982]
  137947326: large subunit 28S/25S ribosomal RNA [K01982]
  137947327: large subunit 28S/25S ribosomal RNA [K01982]
  137947328: large subunit 28S/25S ribosomal RNA [K01982]
  137947329: large subunit 28S/25S ribosomal RNA [K01982]
  137947330: large subunit 28S/25S ribosomal RNA [K01982]
  137947331: large subunit 28S/25S ribosomal RNA [K01982]
  137947332: large subunit 28S/25S ribosomal RNA [K01982]
  137947333: large subunit 28S/25S ribosomal RNA [K01982]
  137947334: large subunit 28S/25S ribosomal RNA [K01982]
  137947336: large subunit 28S/25S ribosomal RNA [K01982]
  137947337: large subunit 28S/25S ribosomal RNA [K01982]
  137947338: large subunit 28S/25S ribosomal RNA [K01982]
  137947339: large subunit 28S/25S ribosomal RNA [K01982]
  137947340: large subunit 28S/25S ribosomal RNA [K01982]
  137947341: large subunit 28S/25S ribosomal RNA [K01982]
  137947342: large subunit 28S/25S ribosomal RNA [K01982]
  137947343: large subunit 28S/25S ribosomal RNA [K01982]
  137947344: large subunit 28S/25S ribosomal RNA [K01982]
  137947347: large subunit 28S/25S ribosomal RNA [K01982]
  137947348: large subunit 28S/25S ribosomal RNA [K01982]
  137947349: large subunit 28S/25S ribosomal RNA [K01982]
  137947350: large subunit 28S/25S ribosomal RNA [K01982]
  137947351: large subunit 28S/25S ribosomal RNA [K01982]
  137947352: large subunit 28S/25S ribosomal RNA [K01982]
  137947421: large subunit 28S/25S ribosomal RNA [K01982]
  137947422: large subunit 28S/25S ribosomal RNA [K01982]
  137947423: large subunit 28S/25S ribosomal RNA [K01982]
  137947424: large subunit 28S/25S ribosomal RNA [K01982]
  137947425: large subunit 28S/25S ribosomal RNA [K01982]
  137947440: large subunit 28S/25S ribosomal RNA [K01982]
  137947441: large subunit 28S/25S ribosomal RNA [K01982]
  137947442: large subunit 28S/25S ribosomal RNA [K01982]
  137947443: large subunit 28S/25S ribosomal RNA [K01982]
  137949310: large subunit 28S/25S ribosomal RNA [K01982]
  137949311: large subunit 28S/25S ribosomal RNA [K01982]
  137949312: large subunit 28S/25S ribosomal RNA [K01982]
  137949313: large subunit 28S/25S ribosomal RNA [K01982]
  137949324: large subunit 28S/25S ribosomal RNA [K01982]
  137949325: large subunit 28S/25S ribosomal RNA [K01982]
  137949326: large subunit 28S/25S ribosomal RNA [K01982]
  137949327: large subunit 28S/25S ribosomal RNA [K01982]
  137951011: large subunit 28S/25S ribosomal RNA [K01982]
  137951012: large subunit 28S/25S ribosomal RNA [K01982]
  137951013: large subunit 28S/25S ribosomal RNA [K01982]
  137951014: large subunit 28S/25S ribosomal RNA [K01982]
  137951026: large subunit 28S/25S ribosomal RNA [K01982]
  137951027: large subunit 28S/25S ribosomal RNA [K01982]
  137951028: large subunit 28S/25S ribosomal RNA [K01982]
  137951029: large subunit 28S/25S ribosomal RNA [K01982]
  137951042: large subunit 28S/25S ribosomal RNA [K01982]
  137951043: large subunit 28S/25S ribosomal RNA [K01982]
  137951044: large subunit 28S/25S ribosomal RNA [K01982]
  137951045: large subunit 28S/25S ribosomal RNA [K01982]
  137952460: large subunit 28S/25S ribosomal RNA [K01982]
  137952461: large subunit 28S/25S ribosomal RNA [K01982]
  137952462: large subunit 28S/25S ribosomal RNA [K01982]
  137952463: large subunit 28S/25S ribosomal RNA [K01982]
  137952472: large subunit 28S/25S ribosomal RNA [K01982]
  137952473: large subunit 28S/25S ribosomal RNA [K01982]
  137952474: large subunit 28S/25S ribosomal RNA [K01982]
  137952475: large subunit 28S/25S ribosomal RNA [K01982]
  137954337: large subunit 28S/25S ribosomal RNA [K01982]
  137954338: large subunit 28S/25S ribosomal RNA [K01982]
  137954339: large subunit 28S/25S ribosomal RNA [K01982]
  137954341: large subunit 28S/25S ribosomal RNA [K01982]
  137954343: large subunit 28S/25S ribosomal RNA [K01982]
  137954344: large subunit 28S/25S ribosomal RNA [K01982]
  137954345: large subunit 28S/25S ribosomal RNA [K01982]
  137954346: large subunit 28S/25S ribosomal RNA [K01982]
  137954347: large subunit 28S/25S ribosomal RNA [K01982]
  137954349: large subunit 28S/25S ribosomal RNA [K01982]
  137954350: large subunit 28S/25S ribosomal RNA [K01982]
  137954351: large subunit 28S/25S ribosomal RNA [K01982]
  137954352: large subunit 28S/25S ribosomal RNA [K01982]
  137954354: large subunit 28S/25S ribosomal RNA [K01982]
  137954355: large subunit 28S/25S ribosomal RNA [K01982]
  137954356: large subunit 28S/25S ribosomal RNA [K01982]
  137954357: large subunit 28S/25S ribosomal RNA [K01982]
  137954358: large subunit 28S/25S ribosomal RNA [K01982]
  137954359: large subunit 28S/25S ribosomal RNA [K01982]
  137954360: large subunit 28S/25S ribosomal RNA [K01982]
  137954361: large subunit 28S/25S ribosomal RNA [K01982]
  137954362: large subunit 28S/25S ribosomal RNA [K01982]
  137954363: large subunit 28S/25S ribosomal RNA [K01982]
  137954365: large subunit 28S/25S ribosomal RNA [K01982]
  137954366: large subunit 28S/25S ribosomal RNA [K01982]
  137954367: large subunit 28S/25S ribosomal RNA [K01982]
  137954368: large subunit 28S/25S ribosomal RNA [K01982]
  137954369: large subunit 28S/25S ribosomal RNA [K01982]
  137954370: large subunit 28S/25S ribosomal RNA [K01982]
  137954371: large subunit 28S/25S ribosomal RNA [K01982]
  137954372: large subunit 28S/25S ribosomal RNA [K01982]
  137954373: large subunit 28S/25S ribosomal RNA [K01982]
  137954375: large subunit 28S/25S ribosomal RNA [K01982]
  137954377: large subunit 28S/25S ribosomal RNA [K01982]
  137954378: large subunit 28S/25S ribosomal RNA [K01982]
  137954379: large subunit 28S/25S ribosomal RNA [K01982]
  137954380: large subunit 28S/25S ribosomal RNA [K01982]
  137954381: large subunit 28S/25S ribosomal RNA [K01982]
  137954382: large subunit 28S/25S ribosomal RNA [K01982]
  137954383: large subunit 28S/25S ribosomal RNA [K01982]
  137954384: large subunit 28S/25S ribosomal RNA [K01982]
  137954385: large subunit 28S/25S ribosomal RNA [K01982]
  137954386: large subunit 28S/25S ribosomal RNA [K01982]
  137954388: large subunit 28S/25S ribosomal RNA [K01982]
  137954389: large subunit 28S/25S ribosomal RNA [K01982]
  137954391: large subunit 28S/25S ribosomal RNA [K01982]
  137954392: large subunit 28S/25S ribosomal RNA [K01982]
  137954393: large subunit 28S/25S ribosomal RNA [K01982]
  137954394: large subunit 28S/25S ribosomal RNA [K01982]
  137954395: large subunit 28S/25S ribosomal RNA [K01982]
  137954397: large subunit 28S/25S ribosomal RNA [K01982]
  137954398: large subunit 28S/25S ribosomal RNA [K01982]
  137954399: large subunit 28S/25S ribosomal RNA [K01982]
  137954401: large subunit 28S/25S ribosomal RNA [K01982]
  137954402: large subunit 28S/25S ribosomal RNA [K01982]
  137954403: large subunit 28S/25S ribosomal RNA [K01982]
  137954404: large subunit 28S/25S ribosomal RNA [K01982]
  137954405: large subunit 28S/25S ribosomal RNA [K01982]
  137954406: large subunit 28S/25S ribosomal RNA [K01982]
  137954407: large subunit 28S/25S ribosomal RNA [K01982]
  137954408: large subunit 28S/25S ribosomal RNA [K01982]
  137954409: large subunit 28S/25S ribosomal RNA [K01982]
  137954410: large subunit 28S/25S ribosomal RNA [K01982]
  137954412: large subunit 28S/25S ribosomal RNA [K01982]
  137954413: large subunit 28S/25S ribosomal RNA [K01982]
  137954414: large subunit 28S/25S ribosomal RNA [K01982]
  137954415: large subunit 28S/25S ribosomal RNA [K01982]
  137954416: large subunit 28S/25S ribosomal RNA [K01982]
  137954418: large subunit 28S/25S ribosomal RNA [K01982]
  137954419: large subunit 28S/25S ribosomal RNA [K01982]
  137954420: large subunit 28S/25S ribosomal RNA [K01982]
  137954421: large subunit 28S/25S ribosomal RNA [K01982]
  137954422: large subunit 28S/25S ribosomal RNA [K01982]
  137954424: large subunit 28S/25S ribosomal RNA [K01982]
  137954425: large subunit 28S/25S ribosomal RNA [K01982]
  137954426: large subunit 28S/25S ribosomal RNA [K01982]
  137954427: large subunit 28S/25S ribosomal RNA [K01982]
  137954428: large subunit 28S/25S ribosomal RNA [K01982]
  137954429: large subunit 28S/25S ribosomal RNA [K01982]
  137954430: large subunit 28S/25S ribosomal RNA [K01982]
  137954431: large subunit 28S/25S ribosomal RNA [K01982]
  137954432: large subunit 28S/25S ribosomal RNA [K01982]
  137954434: large subunit 28S/25S ribosomal RNA [K01982]
  137954436: large subunit 28S/25S ribosomal RNA [K01982]
  137954437: large subunit 28S/25S ribosomal RNA [K01982]
  137954438: large subunit 28S/25S ribosomal RNA [K01982]
  137954439: large subunit 28S/25S ribosomal RNA [K01982]
  137954440: large subunit 28S/25S ribosomal RNA [K01982]
  137954441: large subunit 28S/25S ribosomal RNA [K01982]
  137954442: large subunit 28S/25S ribosomal RNA [K01982]
  137954443: large subunit 28S/25S ribosomal RNA [K01982]
  137954444: large subunit 28S/25S ribosomal RNA [K01982]
  137954445: large subunit 28S/25S ribosomal RNA [K01982]
  137954447: large subunit 28S/25S ribosomal RNA [K01982]
  137954448: large subunit 28S/25S ribosomal RNA [K01982]
  137954450: large subunit 28S/25S ribosomal RNA [K01982]
  137954451: large subunit 28S/25S ribosomal RNA [K01982]
  137954452: large subunit 28S/25S ribosomal RNA [K01982]
  137954454: large subunit 28S/25S ribosomal RNA [K01982]
  137954455: large subunit 28S/25S ribosomal RNA [K01982]
  137954456: large subunit 28S/25S ribosomal RNA [K01982]
  137954457: large subunit 28S/25S ribosomal RNA [K01982]
  137954458: large subunit 28S/25S ribosomal RNA [K01982]
  137954460: large subunit 28S/25S ribosomal RNA [K01982]
  137954461: large subunit 28S/25S ribosomal RNA [K01982]
  137954462: large subunit 28S/25S ribosomal RNA [K01982]
  137954463: large subunit 28S/25S ribosomal RNA [K01982]
  137954464: large subunit 28S/25S ribosomal RNA [K01982]
  137954465: large subunit 28S/25S ribosomal RNA [K01982]
  137954466: large subunit 28S/25S ribosomal RNA [K01982]
  137954467: large subunit 28S/25S ribosomal RNA [K01982]
  137954468: large subunit 28S/25S ribosomal RNA [K01982]
  137954469: large subunit 28S/25S ribosomal RNA [K01982]
  137954471: large subunit 28S/25S ribosomal RNA [K01982]
  137954472: large subunit 28S/25S ribosomal RNA [K01982]
  137954473: large subunit 28S/25S ribosomal RNA [K01982]
  137954474: large subunit 28S/25S ribosomal RNA [K01982]
  137954475: large subunit 28S/25S ribosomal RNA [K01982]
  137954476: large subunit 28S/25S ribosomal RNA [K01982]
  137954477: large subunit 28S/25S ribosomal RNA [K01982]
  137954478: large subunit 28S/25S ribosomal RNA [K01982]
  137954479: large subunit 28S/25S ribosomal RNA [K01982]
  137954480: large subunit 28S/25S ribosomal RNA [K01982]
  137954482: large subunit 28S/25S ribosomal RNA [K01982]
  137954483: large subunit 28S/25S ribosomal RNA [K01982]
  137954484: large subunit 28S/25S ribosomal RNA [K01982]
  137954526: large subunit 28S/25S ribosomal RNA [K01982]
  137954527: large subunit 28S/25S ribosomal RNA [K01982]
  137954528: large subunit 28S/25S ribosomal RNA [K01982]
  137954529: large subunit 28S/25S ribosomal RNA [K01982]
  137954542: large subunit 28S/25S ribosomal RNA [K01982]
  137954543: large subunit 28S/25S ribosomal RNA [K01982]
  137954544: large subunit 28S/25S ribosomal RNA [K01982]
  137954660: large subunit 28S/25S ribosomal RNA [K01982]
  137954662: large subunit 28S/25S ribosomal RNA [K01982]
  137954663: large subunit 28S/25S ribosomal RNA [K01982]
  137954664: large subunit 28S/25S ribosomal RNA [K01982]
  137954665: large subunit 28S/25S ribosomal RNA [K01982]
  137954667: large subunit 28S/25S ribosomal RNA [K01982]
  137954669: large subunit 28S/25S ribosomal RNA [K01982]
  137954670: large subunit 28S/25S ribosomal RNA [K01982]
  137954671: large subunit 28S/25S ribosomal RNA [K01982]
  137954672: large subunit 28S/25S ribosomal RNA [K01982]
  137954673: large subunit 28S/25S ribosomal RNA [K01982]
  137954675: large subunit 28S/25S ribosomal RNA [K01982]
  137954676: large subunit 28S/25S ribosomal RNA [K01982]
  137954677: large subunit 28S/25S ribosomal RNA [K01982]
  137954678: large subunit 28S/25S ribosomal RNA [K01982]
  137954679: large subunit 28S/25S ribosomal RNA [K01982]
  137954680: large subunit 28S/25S ribosomal RNA [K01982]
  137954681: large subunit 28S/25S ribosomal RNA [K01982]
  137954682: large subunit 28S/25S ribosomal RNA [K01982]
  137954683: large subunit 28S/25S ribosomal RNA [K01982]
  137954684: large subunit 28S/25S ribosomal RNA [K01982]
  137954686: large subunit 28S/25S ribosomal RNA [K01982]
  137954687: large subunit 28S/25S ribosomal RNA [K01982]
  137954688: large subunit 28S/25S ribosomal RNA [K01982]
  137954689: large subunit 28S/25S ribosomal RNA [K01982]
  137954690: large subunit 28S/25S ribosomal RNA [K01982]
  137954691: large subunit 28S/25S ribosomal RNA [K01982]
  137954692: large subunit 28S/25S ribosomal RNA [K01982]
  137954693: large subunit 28S/25S ribosomal RNA [K01982]
  137954694: large subunit 28S/25S ribosomal RNA [K01982]
  137954695: large subunit 28S/25S ribosomal RNA [K01982]
  137954697: large subunit 28S/25S ribosomal RNA [K01982]
  137954698: large subunit 28S/25S ribosomal RNA [K01982]
  137954699: large subunit 28S/25S ribosomal RNA [K01982]
  137954700: large subunit 28S/25S ribosomal RNA [K01982]
  137954701: large subunit 28S/25S ribosomal RNA [K01982]
  137954703: large subunit 28S/25S ribosomal RNA [K01982]
  137954704: large subunit 28S/25S ribosomal RNA [K01982]
  137954705: large subunit 28S/25S ribosomal RNA [K01982]
  137954706: large subunit 28S/25S ribosomal RNA [K01982]
  137954707: large subunit 28S/25S ribosomal RNA [K01982]
  137954709: large subunit 28S/25S ribosomal RNA [K01982]
  137954710: large subunit 28S/25S ribosomal RNA [K01982]
  137954711: large subunit 28S/25S ribosomal RNA [K01982]
  137954712: large subunit 28S/25S ribosomal RNA [K01982]
  137954713: large subunit 28S/25S ribosomal RNA [K01982]
  137954714: large subunit 28S/25S ribosomal RNA [K01982]
  137954715: large subunit 28S/25S ribosomal RNA [K01982]
  137954716: large subunit 28S/25S ribosomal RNA [K01982]
  137954717: large subunit 28S/25S ribosomal RNA [K01982]
  137954718: large subunit 28S/25S ribosomal RNA [K01982]
  137954720: large subunit 28S/25S ribosomal RNA [K01982]
  137954721: large subunit 28S/25S ribosomal RNA [K01982]
  137954722: large subunit 28S/25S ribosomal RNA [K01982]
  137954723: large subunit 28S/25S ribosomal RNA [K01982]
  137954724: large subunit 28S/25S ribosomal RNA [K01982]
  137954725: large subunit 28S/25S ribosomal RNA [K01982]
  137954726: large subunit 28S/25S ribosomal RNA [K01982]
  137954727: large subunit 28S/25S ribosomal RNA [K01982]
  137954728: large subunit 28S/25S ribosomal RNA [K01982]
  137954729: large subunit 28S/25S ribosomal RNA [K01982]
  137954731: large subunit 28S/25S ribosomal RNA [K01982]
  137954732: large subunit 28S/25S ribosomal RNA [K01982]
  137954733: large subunit 28S/25S ribosomal RNA [K01982]
  137954734: large subunit 28S/25S ribosomal RNA [K01982]
  137954735: large subunit 28S/25S ribosomal RNA [K01982]
  137954736: large subunit 28S/25S ribosomal RNA [K01982]
  137954737: large subunit 28S/25S ribosomal RNA [K01982]
  137954738: large subunit 28S/25S ribosomal RNA [K01982]
  137954739: large subunit 28S/25S ribosomal RNA [K01982]
  137954740: large subunit 28S/25S ribosomal RNA [K01982]
  137957608: large subunit 28S/25S ribosomal RNA [K01982]
  137957609: large subunit 28S/25S ribosomal RNA [K01982]
  137957610: large subunit 28S/25S ribosomal RNA [K01982]
  137957611: large subunit 28S/25S ribosomal RNA [K01982]
  137957613: large subunit 28S/25S ribosomal RNA [K01982]
  137957614: large subunit 28S/25S ribosomal RNA [K01982]
  137957615: large subunit 28S/25S ribosomal RNA [K01982]
  137957616: large subunit 28S/25S ribosomal RNA [K01982]
  137957617: large subunit 28S/25S ribosomal RNA [K01982]
  137957618: large subunit 28S/25S ribosomal RNA [K01982]
  137957619: large subunit 28S/25S ribosomal RNA [K01982]
  137957620: large subunit 28S/25S ribosomal RNA [K01982]
  137957621: large subunit 28S/25S ribosomal RNA [K01982]
  137957622: large subunit 28S/25S ribosomal RNA [K01982]
  137957624: large subunit 28S/25S ribosomal RNA [K01982]
  137957625: large subunit 28S/25S ribosomal RNA [K01982]
  137957626: large subunit 28S/25S ribosomal RNA [K01982]
  137957627: large subunit 28S/25S ribosomal RNA [K01982]
  137957628: large subunit 28S/25S ribosomal RNA [K01982]
  137957631: large subunit 28S/25S ribosomal RNA [K01982]
  137957632: large subunit 28S/25S ribosomal RNA [K01982]
  137957633: large subunit 28S/25S ribosomal RNA [K01982]
  137957634: large subunit 28S/25S ribosomal RNA [K01982]
  137957635: large subunit 28S/25S ribosomal RNA [K01982]
  137957637: large subunit 28S/25S ribosomal RNA [K01982]
  137957638: large subunit 28S/25S ribosomal RNA [K01982]
  137957639: large subunit 28S/25S ribosomal RNA [K01982]
  137957640: large subunit 28S/25S ribosomal RNA [K01982]
  137957641: large subunit 28S/25S ribosomal RNA [K01982]
  137957642: large subunit 28S/25S ribosomal RNA [K01982]
  137957643: large subunit 28S/25S ribosomal RNA [K01982]
  137957644: large subunit 28S/25S ribosomal RNA [K01982]
  137957645: large subunit 28S/25S ribosomal RNA [K01982]
  137957646: large subunit 28S/25S ribosomal RNA [K01982]
  137957648: large subunit 28S/25S ribosomal RNA [K01982]
  137957649: large subunit 28S/25S ribosomal RNA [K01982]
  137957650: large subunit 28S/25S ribosomal RNA [K01982]
  137957651: large subunit 28S/25S ribosomal RNA [K01982]
  137957652: large subunit 28S/25S ribosomal RNA [K01982]
  137957653: large subunit 28S/25S ribosomal RNA [K01982]
  137957654: large subunit 28S/25S ribosomal RNA [K01982]
  137957655: large subunit 28S/25S ribosomal RNA [K01982]
  137957657: large subunit 28S/25S ribosomal RNA [K01982]
  137957658: large subunit 28S/25S ribosomal RNA [K01982]
  137957660: large subunit 28S/25S ribosomal RNA [K01982]
  137957661: large subunit 28S/25S ribosomal RNA [K01982]
  137957662: large subunit 28S/25S ribosomal RNA [K01982]
  137957663: large subunit 28S/25S ribosomal RNA [K01982]
  137957664: large subunit 28S/25S ribosomal RNA [K01982]
  137957665: large subunit 28S/25S ribosomal RNA [K01982]
  137957666: large subunit 28S/25S ribosomal RNA [K01982]
  137957667: large subunit 28S/25S ribosomal RNA [K01982]
  137957668: large subunit 28S/25S ribosomal RNA [K01982]
  137957669: large subunit 28S/25S ribosomal RNA [K01982]
  137957671: large subunit 28S/25S ribosomal RNA [K01982]
  137957672: large subunit 28S/25S ribosomal RNA [K01982]
  137957673: large subunit 28S/25S ribosomal RNA [K01982]
  137957674: large subunit 28S/25S ribosomal RNA [K01982]
  137957675: large subunit 28S/25S ribosomal RNA [K01982]
  137957676: large subunit 28S/25S ribosomal RNA [K01982]
  137957677: large subunit 28S/25S ribosomal RNA [K01982]
  137957722: large subunit 28S/25S ribosomal RNA [K01982]
  137957723: large subunit 28S/25S ribosomal RNA [K01982]
  137957724: large subunit 28S/25S ribosomal RNA [K01982]
  137957750: large subunit 28S/25S ribosomal RNA [K01982]
  137957751: large subunit 28S/25S ribosomal RNA [K01982]
  137957752: large subunit 28S/25S ribosomal RNA [K01982]
  137957810: large subunit 28S/25S ribosomal RNA [K01982]
  137957811: large subunit 28S/25S ribosomal RNA [K01982]
  137957894: large subunit 28S/25S ribosomal RNA [K01982]
  137957895: large subunit 28S/25S ribosomal RNA [K01982]
  137957896: large subunit 28S/25S ribosomal RNA [K01982]
  137957897: large subunit 28S/25S ribosomal RNA [K01982]
  137957898: large subunit 28S/25S ribosomal RNA [K01982]
  137957899: large subunit 28S/25S ribosomal RNA [K01982]
  137957900: large subunit 28S/25S ribosomal RNA [K01982]
  137957902: large subunit 28S/25S ribosomal RNA [K01982]
  137957903: large subunit 28S/25S ribosomal RNA [K01982]
  137957904: large subunit 28S/25S ribosomal RNA [K01982]
  137957905: large subunit 28S/25S ribosomal RNA [K01982]
  137957907: large subunit 28S/25S ribosomal RNA [K01982]
  137957908: large subunit 28S/25S ribosomal RNA [K01982]
  137957909: large subunit 28S/25S ribosomal RNA [K01982]
  137957910: large subunit 28S/25S ribosomal RNA [K01982]
  137957911: large subunit 28S/25S ribosomal RNA [K01982]
  137957912: large subunit 28S/25S ribosomal RNA [K01982]
  137957914: large subunit 28S/25S ribosomal RNA [K01982]
  137957915: large subunit 28S/25S ribosomal RNA [K01982]
  137957916: large subunit 28S/25S ribosomal RNA [K01982]
  137957917: large subunit 28S/25S ribosomal RNA [K01982]
  137957918: large subunit 28S/25S ribosomal RNA [K01982]
  137957919: large subunit 28S/25S ribosomal RNA [K01982]
  137957920: large subunit 28S/25S ribosomal RNA [K01982]
  137957921: large subunit 28S/25S ribosomal RNA [K01982]
  137957922: large subunit 28S/25S ribosomal RNA [K01982]
  137957923: large subunit 28S/25S ribosomal RNA [K01982]
  137957925: large subunit 28S/25S ribosomal RNA [K01982]
  137957926: large subunit 28S/25S ribosomal RNA [K01982]
  137957927: large subunit 28S/25S ribosomal RNA [K01982]
  137957928: large subunit 28S/25S ribosomal RNA [K01982]
  137957929: large subunit 28S/25S ribosomal RNA [K01982]
  137957930: large subunit 28S/25S ribosomal RNA [K01982]
  137957931: large subunit 28S/25S ribosomal RNA [K01982]
  137957933: large subunit 28S/25S ribosomal RNA [K01982]
  137957934: large subunit 28S/25S ribosomal RNA [K01982]
  137957935: large subunit 28S/25S ribosomal RNA [K01982]
  137957937: large subunit 28S/25S ribosomal RNA [K01982]
  137958040: large subunit 28S/25S ribosomal RNA [K01982]
  137958042: large subunit 28S/25S ribosomal RNA [K01982]
  137958043: large subunit 28S/25S ribosomal RNA [K01982]
  137958044: large subunit 28S/25S ribosomal RNA [K01982]
  137958045: large subunit 28S/25S ribosomal RNA [K01982]
  137958046: large subunit 28S/25S ribosomal RNA [K01982]
  137958047: large subunit 28S/25S ribosomal RNA [K01982]
  137958048: large subunit 28S/25S ribosomal RNA [K01982]
  137958049: large subunit 28S/25S ribosomal RNA [K01982]
  137958050: large subunit 28S/25S ribosomal RNA [K01982]
  137958051: large subunit 28S/25S ribosomal RNA [K01982]
  137958053: large subunit 28S/25S ribosomal RNA [K01982]
  137958054: large subunit 28S/25S ribosomal RNA [K01982]
  137958056: large subunit 28S/25S ribosomal RNA [K01982]
  137958057: large subunit 28S/25S ribosomal RNA [K01982]
  137958058: large subunit 28S/25S ribosomal RNA [K01982]
  137958059: large subunit 28S/25S ribosomal RNA [K01982]
  137958060: large subunit 28S/25S ribosomal RNA [K01982]
  137958061: large subunit 28S/25S ribosomal RNA [K01982]
  137958062: large subunit 28S/25S ribosomal RNA [K01982]
  137958063: large subunit 28S/25S ribosomal RNA [K01982]
  137958065: large subunit 28S/25S ribosomal RNA [K01982]
  137958066: large subunit 28S/25S ribosomal RNA [K01982]
  137958067: large subunit 28S/25S ribosomal RNA [K01982]
  137958068: large subunit 28S/25S ribosomal RNA [K01982]
  137958069: large subunit 28S/25S ribosomal RNA [K01982]
  137958070: large subunit 28S/25S ribosomal RNA [K01982]
  137958072: large subunit 28S/25S ribosomal RNA [K01982]
  137958073: large subunit 28S/25S ribosomal RNA [K01982]
  137958074: large subunit 28S/25S ribosomal RNA [K01982]
  137958075: large subunit 28S/25S ribosomal RNA [K01982]
  137958077: large subunit 28S/25S ribosomal RNA [K01982]
  137958078: large subunit 28S/25S ribosomal RNA [K01982]
  137958079: large subunit 28S/25S ribosomal RNA [K01982]
  137958080: large subunit 28S/25S ribosomal RNA [K01982]
  137958081: large subunit 28S/25S ribosomal RNA [K01982]
  137958082: large subunit 28S/25S ribosomal RNA [K01982]
  137958165: large subunit 28S/25S ribosomal RNA [K01982]
  137958166: large subunit 28S/25S ribosomal RNA [K01982]
  137958167: large subunit 28S/25S ribosomal RNA [K01982]
  137958219: large subunit 28S/25S ribosomal RNA [K01982]
  137958220: large subunit 28S/25S ribosomal RNA [K01982]
  137958221: large subunit 28S/25S ribosomal RNA [K01982]
  137958223: large subunit 28S/25S ribosomal RNA [K01982]
  137958224: large subunit 28S/25S ribosomal RNA [K01982]
  137958225: large subunit 28S/25S ribosomal RNA [K01982]
  137958226: large subunit 28S/25S ribosomal RNA [K01982]
  137958227: large subunit 28S/25S ribosomal RNA [K01982]
  137958228: large subunit 28S/25S ribosomal RNA [K01982]
  137958229: large subunit 28S/25S ribosomal RNA [K01982]
  137958230: large subunit 28S/25S ribosomal RNA [K01982]
  137958231: large subunit 28S/25S ribosomal RNA [K01982]
  137958232: large subunit 28S/25S ribosomal RNA [K01982]
  137958234: large subunit 28S/25S ribosomal RNA [K01982]
  137958235: large subunit 28S/25S ribosomal RNA [K01982]
  137958236: large subunit 28S/25S ribosomal RNA [K01982]
  137958237: large subunit 28S/25S ribosomal RNA [K01982]
  137958238: large subunit 28S/25S ribosomal RNA [K01982]
  137958239: large subunit 28S/25S ribosomal RNA [K01982]
  137958240: large subunit 28S/25S ribosomal RNA [K01982]
  137958241: large subunit 28S/25S ribosomal RNA [K01982]
  137958243: large subunit 28S/25S ribosomal RNA [K01982]
  137958244: large subunit 28S/25S ribosomal RNA [K01982]
  137958246: large subunit 28S/25S ribosomal RNA [K01982]
  137958247: large subunit 28S/25S ribosomal RNA [K01982]
  137958248: large subunit 28S/25S ribosomal RNA [K01982]
  137958249: large subunit 28S/25S ribosomal RNA [K01982]
  137958250: large subunit 28S/25S ribosomal RNA [K01982]
  137958251: large subunit 28S/25S ribosomal RNA [K01982]
  137958252: large subunit 28S/25S ribosomal RNA [K01982]
  137958253: large subunit 28S/25S ribosomal RNA [K01982]
  137958254: large subunit 28S/25S ribosomal RNA [K01982]
  137958255: large subunit 28S/25S ribosomal RNA [K01982]
  137958257: large subunit 28S/25S ribosomal RNA [K01982]
  137958258: large subunit 28S/25S ribosomal RNA [K01982]
  137958259: large subunit 28S/25S ribosomal RNA [K01982]
  137960851: large subunit 28S/25S ribosomal RNA [K01982]
  137960852: large subunit 28S/25S ribosomal RNA [K01982]
  137960853: large subunit 28S/25S ribosomal RNA [K01982]
  137960855: large subunit 28S/25S ribosomal RNA [K01982]
